Organism: Ananas comosus
Source: MapMan bin assignment (PLAZA 5.0)

Genes assigned to this bin (2):
- Aco017236
- LOC109707474 (pentatricopeptide repeat-containing protein At3g22150, chloroplastic-like)

MapMan bin: RNA processing > organelle machinery > RNA modification > C-to-U RNA editing > PPR-type RNA editing factor activities > RNA editing factor (AEF1)
Identifier: 16.11.3.3.4.43
Parent bin: RNA processing > organelle machinery > RNA modification > C-to-U RNA editing > PPR-type RNA editing factor activities
